Biotin biosynthesis in Acinetobacter bouvetii DSM 14964 = CIP 107468

Class: Cofactor biosynthesis. Proteins placed by automatic annotation (unreviewed entries).

Sub-pathway: 7,8-diaminononanoate from 8-amino-7-oxononanoate (SAM route)
Step 1 of 1: adenosylmethionine--8-amino-7-oxononanoate transaminase (EC 2.6.1.62). Genes: bioA (F941_02504, N9DHJ8)
  (8S)-8-amino-7-oxononanoate + S-adenosyl-L-methionine = S-adenosyl-4-methylsulfanyl-2-oxobutanoate + (7R,8S)-7,8-diammoniononanoate [RHEA:16861]

Sub-pathway: biotin from 7,8-diaminononanoate
Step 1 of 2: dethiobiotin synthase (EC 6.3.3.3). Genes: bioD (F941_02501, N9C9A2)
  (7R,8S)-7,8-diammoniononanoate + CO2 + ATP = (4R,5S)-dethiobiotin + ADP + phosphate + 3 H(+) [RHEA:15805]
  (7R,8S)-8-amino-7-(carboxyamino)nonanoate + ATP = (4R,5S)-dethiobiotin + ADP + phosphate + H(+) [RHEA:63684]
Step 2 of 2: biotin synthase (EC 2.8.1.6). Genes: bioB (F941_01997, N9DQ99)
  (4R,5S)-dethiobiotin + (sulfur carrier)-SH + 2 reduced [2Fe-2S]-[ferredoxin] + 2 S-adenosyl-L-methionine = (sulfur carrier)-H + biotin + 2 5'-deoxyadenosine + 2 L-methionine + 2 oxidized [2Fe-2S]-[ferredoxin] [RHEA:22060]

Not placed at a step:
Member: malonyl-[acyl-carrier protein] O-methyltransferase (EC 2.1.1.197). Genes: bioC (F941_02502, N9C8C0)
  malonyl-[ACP] + S-adenosyl-L-methionine = malonyl-[ACP] methyl ester + S-adenosyl-L-homocysteine [RHEA:17105]
